Organism: Chroicocephalus maculipennis. Proteins placed by automatic annotation (unreviewed entries).

Sub-pathway: nicotinamide D-ribonucleotide from 5-phospho-alpha-D-ribose 1-diphosphate and nicotinamide
Step 1 of 1: nicotinamide phosphoribosyltransferase (EC 2.4.2.12). Genes: Nampt (CHRMAC_R03527, A0A7K5N7E7)
  beta-nicotinamide D-ribonucleotide + diphosphate = 5-phospho-alpha-D-ribose 1-diphosphate + nicotinamide + H(+) [RHEA:16149]

Sub-pathway: nicotinate D-ribonucleotide from nicotinate
Step 1 of 1: nicotinate phosphoribosyltransferase (EC 6.3.4.21). Genes: Naprt (CHRMAC_R08179, A0A7K5NWM2)
  5-phospho-alpha-D-ribose 1-diphosphate + nicotinate + ATP + H2O = nicotinate beta-D-ribonucleotide + ADP + phosphate + diphosphate [RHEA:36163]

Sub-pathway: deamido-NAD(+) from nicotinate D-ribonucleotide
Step 1 of 1: nicotinate-nucleotide adenylyltransferase (EC 2.7.7.18); nicotinamide-nucleotide adenylyltransferase (EC 2.7.7.1). Genes: Nmnat1 (CHRMAC_R04447, A0A7K5N2N4)
  nicotinate beta-D-ribonucleotide + ATP + H(+) = deamido-NAD(+) + diphosphate [RHEA:22860]
  beta-nicotinamide D-ribonucleotide + ATP + H(+) = diphosphate + NAD(+) [RHEA:21360]

Pathway: NAD(+) biosynthesis (cofactor biosynthesis) in Chroicocephalus maculipennis.
